RNA polymerase - Rothia kristinae
KEGG pathway rkr03020
Organism: Rothia kristinae (Prokaryotes > Bacteria > Actinomycetota > Rothia)
Derived from the reference map by orthology, which does not show that the pathway is active here.
Class: Genetic Information Processing > Transcription

[Genes]
- rpoB (I6G21_01440): DNA-directed RNA polymerase subunit beta [K03043; EC 2.7.7.6]
- I6G21_01435: DNA-directed RNA polymerase subunit beta' [K03046; EC 2.7.7.6]
- I6G21_01195: DNA-directed RNA polymerase subunit alpha [K03040; EC 2.7.7.6]
- I6G21_09005: DNA-directed RNA polymerase subunit omega [K03060; EC 2.7.7.6]
